Thymidylate biosynthesis in Candidatus Sungbacteria bacterium

Genome GCA_016432465.1 (Other_Bacteria); 3 of 7 orthologous groups present.

- Dut, dUTP pyrophosphatase (dUTPase) (COG0756; EC 3.6.1.23): HYW89_02825 (QQG44920.1, 143 aa)
  dUTP + H2O = dUMP + diphosphate + H(+)
- ThyX, Thymidylate synthase, FAD-dependent (COG1351; EC 2.1.1.148): HYW89_02240 (QQG45715.1, 267 aa)
  dUMP + (6R)-5,10-methylene-5,6,7,8-tetrahydrofolate + NADPH + H(+) = dTMP + (6S)-5,6,7,8-tetrahydrofolate + NADP(+)
- Tmk, Thymidylate kinase (COG0125; EC 2.7.4.9): HYW89_02235 (QQG45714.1, 262 aa)
  dTMP + ATP = dTDP + ADP
Not found in this genome: NrdD (COG1328), Dcd (COG0717), Dut2 (COG4508), ThyA (COG0207)
